Menaquinone biosynthesis in Haloarcula limicola

Class: Quinol/quinone metabolism. Proteins placed by automatic annotation (unreviewed entries).

Sub-pathway: menaquinol from 1,4-dihydroxy-2-naphthoate
Step 1 of 2: 1,4-dihydroxy-2-naphthoate polyprenyltransferase (EC 2.5.1.74). Genes: menA (KTS45_01695, A0A8J8C5M5)
  an all-trans-polyprenyl diphosphate + 1,4-dihydroxy-2-naphthoate + H(+) = a 2-demethylmenaquinol + CO2 + diphosphate [RHEA:26478]

Not placed at a step:
Member: o-succinylbenzoate synthase (EC 4.2.1.113). Genes: menC (KTS45_01690, A0A8J8C2C3)
  (1R,6R)-6-hydroxy-2-succinyl-cyclohexa-2,4-diene-1-carboxylate = 2-succinylbenzoate + H2O [RHEA:10196]
Member: 2-succinyl-5-enolpyruvyl-6-hydroxy-3-cyclohexene-1-carboxylic-acid synthase (EC 2.2.1.9). Genes: menD (KTS45_01720, A0A8J7Y756)
  isochorismate + 2-oxoglutarate + H(+) = 5-enolpyruvoyl-6-hydroxy-2-succinyl-cyclohex-3-ene-1-carboxylate + CO2 [RHEA:25593]
Member: 1,4-dihydroxy-2-naphthoyl-CoA synthase (EC 4.1.3.36). Genes: menB (KTS45_01700, A0A8J8C3B2)
  2-succinylbenzoyl-CoA + H(+) = 1,4-dihydroxy-2-naphthoyl-CoA + H2O [RHEA:26562]
